CTP biosynthesis via de novo pathway in Noviherbaspirillum galbum

Class: Pyrimidine metabolism. Proteins placed by automatic annotation (unreviewed entries).

Sub-pathway: UDP from UMP (UMPK route)
Step 1 of 1: UMP kinase (EC 2.7.4.22). Genes: pyrH (G3574_01640, A0A6B3SGL9)
  UMP + ATP = UDP + ADP [RHEA:24400]

Sub-pathway: CTP from UDP
Step 2 of 2: CTP synthase (glutamine hydrolyzing) (EC 6.3.4.2). Genes: pyrG (G3574_11905, A0A6B3SR34)
  UTP + L-glutamine + ATP + H2O = CTP + L-glutamate + ADP + phosphate + 2 H(+) [RHEA:26426]
  UTP + NH4(+) + ATP = CTP + ADP + phosphate + 2 H(+) [RHEA:16597]
  L-glutamine + H2O = L-glutamate + NH4(+) [RHEA:15889]
